Thymidylate biosynthesis in Duncaniella sp. C9

Genome GCF_004803935.1 (Bacteroidota); 3 of 7 orthologous groups present.

- NrdD, Anaerobic ribonucleoside-triphosphate reductase (COG1328; EC 1.1.98.6): E7745_RS11360 (WP_107030980.1, 735 aa)
  a ribonucleoside 5'-triphosphate + formate + H(+) = a 2'-deoxyribonucleoside 5'-triphosphate + CO2 + H2O
- Dut, dUTP pyrophosphatase (dUTPase) (COG0756; EC 3.6.1.23): E7745_RS01460 (WP_107032966.1, 144 aa)
  dUTP + H2O = dUMP + diphosphate + H(+)
- ThyA, Thymidylate synthase (COG0207; EC 2.1.1.45): E7745_RS08155 (WP_136408620.1, 264 aa), E7745_RS14285 (WP_136409113.1, 214 aa)
  dUMP + (6R)-5,10-methylene-5,6,7,8-tetrahydrofolate = 7,8-dihydrofolate + dTMP
Not found in this genome: Dcd (COG0717), Dut2 (COG4508), ThyX (COG1351), Tmk (COG0125)
